# Protein biosynthesis > translation initiation > Pre-Initiation Complex (PIC) module > eIF2 Met-tRNA binding factor activity > eIF2-GDP recycling complex (eIF2B)

Organism: Brassica napus
Source: MapMan bin assignment (PLAZA 5.0)

Protein biosynthesis > translation initiation > Pre-Initiation Complex (PIC) module > eIF2 Met-tRNA binding factor activity > eIF2-GDP recycling complex (eIF2B) > component eIF2B-alpha (6):
- A02p17960
- C06p09640
- C02p29850
- C06p46700
- A06p00710
- A07p38520

Protein biosynthesis > translation initiation > Pre-Initiation Complex (PIC) module > eIF2 Met-tRNA binding factor activity > eIF2-GDP recycling complex (eIF2B) > component eIF2B-beta (3):
- A05p40900
- BNapus_Darmor_BZH_scaffold_109p00130
- C05p60000

Protein biosynthesis > translation initiation > Pre-Initiation Complex (PIC) module > eIF2 Met-tRNA binding factor activity > eIF2-GDP recycling complex (eIF2B) > component eIF2B-gamma (4):
BNapus_Darmor_BZH_scaffold_38p02380, A02p05570, C09p56810, A10p20220

Protein biosynthesis > translation initiation > Pre-Initiation Complex (PIC) module > eIF2 Met-tRNA binding factor activity > eIF2-GDP recycling complex (eIF2B) > component eIF2B-delta (5):
C06p18300, A08p04270, C04p45270, A04p11530, C08p04540

Protein biosynthesis > translation initiation > Pre-Initiation Complex (PIC) module > eIF2 Met-tRNA binding factor activity > eIF2-GDP recycling complex (eIF2B) > component eIF2B-epsilon (2):
- A05p10730
- C04p13820

Identifier: 17.4.1.2.3
Parent bin: Protein biosynthesis > translation initiation > Pre-Initiation Complex (PIC) module > eIF2 Met-tRNA binding factor activity
Child terms with annotated genes: Protein biosynthesis > translation initiation > Pre-Initiation Complex (PIC) module > eIF2 Met-tRNA binding factor activity > eIF2-GDP recycling complex (eIF2B) > component eIF2B-alpha (6); Protein biosynthesis > translation initiation > Pre-Initiation Complex (PIC) module > eIF2 Met-tRNA binding factor activity > eIF2-GDP recycling complex (eIF2B) > component eIF2B-beta (3); Protein biosynthesis > translation initiation > Pre-Initiation Complex (PIC) module > eIF2 Met-tRNA binding factor activity > eIF2-GDP recycling complex (eIF2B) > component eIF2B-gamma (4); Protein biosynthesis > translation initiation > Pre-Initiation Complex (PIC) module > eIF2 Met-tRNA binding factor activity > eIF2-GDP recycling complex (eIF2B) > component eIF2B-delta (5); Protein biosynthesis > translation initiation > Pre-Initiation Complex (PIC) module > eIF2 Met-tRNA binding factor activity > eIF2-GDP recycling complex (eIF2B) > component eIF2B-epsilon (2)
